Nitrogen metabolism in Gossypium barbadense

Class: Energy metabolism. Proteins placed by automatic annotation (unreviewed entries).

Member: glutamate synthase (NADH) (EC 1.4.1.14). Genes: ES319_D08G115600v1 (A0A5J5QDG9), ES319_A12G262100v1 (A0A5J5TFJ8), ES319_A05G434500v1 (A0A5J5W3T4)
  2 L-glutamate + NAD(+) = L-glutamine + 2-oxoglutarate + NADH + H(+) [RHEA:13753]
Other members. Genes: ES319_D12G277100v1 (A0A5J5P429), ES319_D01G220700v1 (A0A5J5SRM2), ES319_A01G205700v1 (A0A5J5X2V4)
